DTMP biosynthesis via salvage pathway in Falsigemmobacter intermedius

Class: Pyrimidine metabolism. Proteins placed by automatic annotation (unreviewed entries).

Sub-pathway: dTMP from thymine
Step 1 of 2: thymidine phosphorylase (EC 2.4.2.4); pyrimidine-nucleoside phosphorylase (EC 2.4.2.2). Genes: deoA (EP867_11285, A0A3S3UAZ8)
  thymidine + phosphate = 2-deoxy-alpha-D-ribose 1-phosphate + thymine [RHEA:16037]
